Organism: Selaginella moellendorffii
Source: MapMan bin assignment (PLAZA 5.0)

Genes assigned to this bin (1):
- SMO141G0184

MapMan bin: Protein homeostasis > ubiquitin-proteasome system > ubiquitin-fold protein conjugation > RUB/NEDD8 conjugation (neddylation) > RUB activating E1 heterodimer > large component ECR1
Identifier: 19.2.2.3.2.1
Parent bin: Protein homeostasis > ubiquitin-proteasome system > ubiquitin-fold protein conjugation > RUB/NEDD8 conjugation (neddylation) > RUB activating E1 heterodimer
